One subsystem of EMBL GEMs Sulfitobacter guttiformis KCTC 32187, a genome-scale metabolic model of Sulfitobacter guttiformis KCTC 32187: 3 reactions and 2 genes.
The model file names no subsystems; reactions are grouped by the subsystem or pathway that their identifiers have in BiGG, VMH, KEGG or MetaCyc, so a group may be only a fragment of its pathway.

1. L-2,3,4,5-tetrahydrodipicolinate N2-acetyltransferase, EC 2.3.1.89
   Acetyl-CoA + H2O + 2,3,4,5-Tetrahydrodipicolinate → CoA + N-Acetyl-L-2-amino-6-oxopimelate  (cytosol)
   Genes: WP_025060886.1

2. E N-acetyl-L,L-diaminopimelate aminotransferase, EC 2.6.1.-
   L-Glutamate + N-Acetyl-L-2-amino-6-oxopimelate ⇌ 2-Oxoglutarate + N6-Acetyl-LL-2,6-diaminoheptanedioate  (cytosol)
   Genes: WP_025061254.1

3. N-acetyl-L,L-diaminopimelate deacetylase, EC 3.5.1.47
   H2O + N6-Acetyl-LL-2,6-diaminoheptanedioate ⇌ LL-2,6-Diaminoheptanedioate + Acetate  (cytosol)

Subsystem: Lysine biosynthesis